Organism: Cladophialophora bantiana CBS 173.52. Proteins placed by automatic annotation (unreviewed entries).

Sub-pathway: D-ribose 5-phosphate from beta-D-ribopyranose
Step 2 of 2: ribokinase (EC 2.7.1.15). Genes: Z519_06519 (A0A0D2G1Q7)
  D-ribose + ATP = D-ribose 5-phosphate + ADP + H(+) [RHEA:13697]

Pathway: D-ribose degradation (carbohydrate metabolism) in Cladophialophora bantiana CBS 173.52.
